Selenocysteinyl-tRNA(Sec) biosynthesis in Thermococcus cleftensis

Class: Aminoacyl-tRNA biosynthesis. Proteins placed by automatic annotation (unreviewed entries).

Sub-pathway: L-seryl-tRNA(Sec) from L-serine and tRNA(Sec)
Step 1 of 1: serine--tRNA ligase (EC 6.1.1.11). Genes: serS (CL1_1593, I3ZVQ6)
  tRNA(Sec) + L-serine + ATP = L-seryl-tRNA(Sec) + AMP + diphosphate + H(+) [RHEA:42580]
  tRNA(Ser) + L-serine + ATP = L-seryl-tRNA(Ser) + AMP + diphosphate + H(+) [RHEA:12292]
